Organism: Durio zibethinus
Source: MapMan bin assignment (PLAZA 5.0)

Genes assigned to this bin (3):
- Duzib212G1029
- Duzib151G0114
- Duzib151G0105

MapMan bin: Photosynthesis > photophosphorylation > photosystem II > repair and reassembly cycle > stabilizing factor (ELIP)
Identifier: 1.1.1.4.3
Parent bin: Photosynthesis > photophosphorylation > photosystem II > repair and reassembly cycle
